Organism: Triticum aestivum
Source: MapMan bin assignment (PLAZA 5.0)

Genes assigned to this bin (3):
- LOC123077470 (protein TWIN LOV 1)
- LOC123060404 (protein TWIN LOV 1)
- LOC123068938 (protein TWIN LOV 1)

MapMan bin: External stimuli response > light > UV-A/blue light > PLP-mediated photoperception > photoreceptor (PLP)
Identifier: 26.1.2.4.1
Parent bin: External stimuli response > light > UV-A/blue light > PLP-mediated photoperception
